A KEGG organism pathway
Organism: Algirhabdus cladophorae (Prokaryotes > Bacteria > Alphaproteobacteria > Algirhabdus)
Projected from a reference pathway through KEGG orthologs, so not all of it need apply to this organism.
Only part of this genome's gene assignments is listed here.

[Genes]
  rpoB (ACIRQ6_14305): DNA-directed RNA polymerase subunit beta [K03043; EC 2.7.7.6]
  rpoC (ACIRQ6_14300): DNA-directed RNA polymerase subunit beta' [K03046; EC 2.7.7.6]
  rpoZ (ACIRQ6_15215): DNA-directed RNA polymerase subunit omega [K03060; EC 2.7.7.6]

This pathway is RNA polymerase - Algirhabdus cladophorae.
KEGG pathway acld03020
Class: Genetic Information Processing > Transcription
